EMBL GEMs Simplicispira psychrophila DSM 11588: Glycerophospholipid metabolism (part 1 of 2)
Organism: Simplicispira psychrophila DSM 11588
178 reactions and 20 genes.
The model file names no subsystems; reactions are grouped by the subsystem or pathway that their identifiers have in BiGG, VMH, KEGG or MetaCyc, so a group may be only a fragment of its pathway.

1. Acyl-(acyl carrier protein):phosphate acyltransferase (C12:0) (ACPPAT120)
   Dodecanoyl-ACP (n-C12:0ACP) + H+ + Phosphate -> Acyl carrier protein + Dodecanoly-phosphate (n-C12:0)  (cytosol)
   Genes: WP_027995235.1 or (WP_027995235.1 and WP_027995239.1)

2. Acyl-phosphate:glycerol-3-phosphate acyltransferase (C12:0) (APG3PAT120)
   Dodecanoly-phosphate (n-C12:0) + Glycerol 3-phosphate -> 1-dodecanoyl-sn-glycerol 3-phosphate + H+ + Phosphate  (cytosol)
   Genes: WP_051603170.1

3. 1-tetradecanoyl-sn-glycerol 3-phosphate O-acyltransferase (n-C12:0) (AGPAT120), EC 2.3.1.51
   1-dodecanoyl-sn-glycerol 3-phosphate + Dodecanoyl-ACP (n-C12:0ACP) -> Acyl carrier protein + 1,2-didodecanoyl-sn-glycerol 3-phosphate  (cytosol)
   Genes: WP_027996161.1

4. CDP-diacylglycerol synthetase (n-C12:0) (DASYN120), EC 2.7.7.41
   CTP + H+ + 1,2-didodecanoyl-sn-glycerol 3-phosphate -> CDP-1,2-didodecanoylglycerol + Diphosphate  (cytosol)
   Genes: WP_027996098.1

5. Phosphatidylglycerol synthase (n-C12:0) (PGSA120), EC 2.7.8.5
   CDP-1,2-didodecanoylglycerol + Glycerol 3-phosphate -> CMP + H+ + Phosphatidylglycerophosphate (didodecanoyl, n-C12:0)  (cytosol)
   Genes: WP_027994897.1

6. Phosphatidylglycerol phosphate phosphatase (n-C14:0) (PGPP120), EC 3.1.3.27
   H2O + Phosphatidylglycerophosphate (didodecanoyl, n-C12:0) -> Phosphatidylglycerol (didodecanoyl, n-C12:0) + Phosphate  (cytosol)
   Genes: WP_051602977.1

7. Phosphatidylserine syntase (n-C12:0) (PSSA120), EC 2.7.8.8
   CDP-1,2-didodecanoylglycerol + L-Serine -> CMP + H+ + Phosphatidylserine (didodecanoyl, n-C12:0)  (cytosol)
   Genes: WP_027994939.1

8. Phosphatidylserine decarboxylase (n-C12:0) (PSD120), EC 4.1.1.65
   H+ + Phosphatidylserine (didodecanoyl, n-C12:0) -> CO2 + Phosphatidylethanolamine (didodecanoyl, n-C12:0)  (cytosol)
   Genes: WP_027996981.1

9. Phosphatidate phosphatase (n-C12:0) (PAPA120)
   H2O + 1,2-didodecanoyl-sn-glycerol 3-phosphate -> 1,2-Diacyl-sn-glycerol (didodecanoyl, n-C12:0) + Phosphate  (cytosol)

10. Diacylglycerol kinase (n-C12:0) (DAGK120)
   1,2-Diacyl-sn-glycerol (didodecanoyl, n-C12:0) + ATP -> ADP + H+ + 1,2-didodecanoyl-sn-glycerol 3-phosphate  (cytosol)
   Genes: WP_027994931.1

11. Acyl-(acyl carrier protein):phosphate acyltransferase (C14:0) (ACPPAT140)
   H+ + Myristoyl-ACP (n-C14:0ACP) + Phosphate -> Acyl carrier protein + Tetradecanoyl-phosphate (n-C14:0)  (cytosol)
   Genes: WP_027995235.1 or (WP_027995235.1 and WP_027995239.1)

12. Acyl-phosphate:glycerol-3-phosphate acyltransferase (C14:0) (APG3PAT140)
   Glycerol 3-phosphate + Tetradecanoyl-phosphate (n-C14:0) -> 1-tetradecanoyl-sn-glycerol 3-phosphate + H+ + Phosphate  (cytosol)
   Genes: WP_051603170.1

13. 1-tetradecanoyl-sn-glycerol 3-phosphate O-acyltransferase (n-C14:0) (AGPAT140), EC 2.3.1.51
   1-tetradecanoyl-sn-glycerol 3-phosphate + Myristoyl-ACP (n-C14:0ACP) -> Acyl carrier protein + 1,2-ditetradecanoyl-sn-glycerol 3-phosphate  (cytosol)
   Genes: WP_027996161.1

14. CDP-diacylglycerol synthetase (n-C14:0) (DASYN140), EC 2.7.7.41
   CTP + H+ + 1,2-ditetradecanoyl-sn-glycerol 3-phosphate -> CDP-1,2-ditetradecanoylglycerol + Diphosphate  (cytosol)

15. Phosphatidylglycerol synthase (n-C14:0) (PGSA140)
   CDP-1,2-ditetradecanoylglycerol + Glycerol 3-phosphate -> CMP + H+ + Phosphatidylglycerophosphate (ditetradecanoyl, n-C14:0)  (cytosol)
   Genes: WP_027994897.1

16. Phosphatidylglycerol phosphate phosphatase (n-C14:0) (PGPP140)
   H2O + Phosphatidylglycerophosphate (ditetradecanoyl, n-C14:0) -> Phosphatidylglycerol (ditetradecanoyl, n-C14:0) + Phosphate  (cytosol)
   Genes: WP_051602977.1

17. Phosphatidylserine syntase (n-C14:0) (PSSA140)
   CDP-1,2-ditetradecanoylglycerol + L-Serine -> CMP + H+ + Phosphatidylserine (ditetradecanoyl, n-C14:0)  (cytosol)
   Genes: WP_027994939.1

18. Phosphatidylserine decarboxylase (n-C14:0) (PSD140)
   H+ + Phosphatidylserine (ditetradecanoyl, n-C14:0) -> CO2 + Phosphatidylethanolamine (ditetradecanoyl, n-C14:0)  (cytosol)
   Genes: WP_027996981.1

19. Phosphatidate phosphatase (n-C14:0) (PAPA140)
   H2O + 1,2-ditetradecanoyl-sn-glycerol 3-phosphate -> 1,2-Diacyl-sn-glycerol (ditetradecanoyl, n-C14:0) + Phosphate  (cytosol)

20. Diacylglycerol kinase (n-C14:0) (DAGK140)
   1,2-Diacyl-sn-glycerol (ditetradecanoyl, n-C14:0) + ATP -> ADP + H+ + 1,2-ditetradecanoyl-sn-glycerol 3-phosphate  (cytosol)
   Genes: WP_027994931.1

21. Acyl-(acyl carrier protein):phosphate acyltransferase (C14:1) (ACPPAT141)
   H+ + Phosphate + Cis-tetradec-7-enoyl-[acyl-carrier protein] (n-C14:1) -> Acyl carrier protein + Tetradecanoyl-phosphate (n-C14:1)  (cytosol)
   Genes: WP_027995235.1 or (WP_027995235.1 and WP_027995239.1)

22. Acyl-phosphate:glycerol-3-phosphate acyltransferase (C14:1) (APG3PAT141)
   Glycerol 3-phosphate + Tetradecanoyl-phosphate (n-C14:1) -> 1-tetradec-7-enoyl-sn-glycerol 3-phosphate + H+ + Phosphate  (cytosol)
   Genes: WP_051603170.1

23. 1-tetradec-7-enoyl-sn-glycerol 3-phosphate O-acyltransferase (n-C14:1) (AGPAT141), EC 2.3.1.51
   1-tetradec-7-enoyl-sn-glycerol 3-phosphate + Cis-tetradec-7-enoyl-[acyl-carrier protein] (n-C14:1) -> Acyl carrier protein + 1,2-ditetradec-7-enoyl-sn-glycerol 3-phosphate  (cytosol)
   Genes: WP_027996161.1

24. CDP-diacylglycerol synthetase (n-C14:1) (DASYN141), EC 2.7.7.41
   CTP + H+ + 1,2-ditetradec-7-enoyl-sn-glycerol 3-phosphate -> CDP-1,2-ditetradec-7-enoylglycerol + Diphosphate  (cytosol)

25. Phosphatidylglycerol synthase (n-C14:1) (PGSA141)
   CDP-1,2-ditetradec-7-enoylglycerol + Glycerol 3-phosphate -> CMP + H+ + Phosphatidylglycerophosphate (ditetradec-7-enoyl, n-C14:1)  (cytosol)
   Genes: WP_027994897.1

26. Phosphatidylglycerol phosphate phosphatase (n-C14:1) (PGPP141)
   H2O + Phosphatidylglycerophosphate (ditetradec-7-enoyl, n-C14:1) -> Phosphatidylglycerol (ditetradec-7-enoyl, n-C14:1) + Phosphate  (cytosol)
   Genes: WP_051602977.1

27. Phosphatidylserine syntase (n-C14:1) (PSSA141)
   CDP-1,2-ditetradec-7-enoylglycerol + L-Serine -> CMP + H+ + Phosphatidylserine (ditetradec-7-enoyl, n-C14:1)  (cytosol)
   Genes: WP_027994939.1

28. Phosphatidylserine decarboxylase (n-C14:1) (PSD141)
   H+ + Phosphatidylserine (ditetradec-7-enoyl, n-C14:1) -> CO2 + Phosphatidylethanolamine (ditetradec-7-enoyl, n-C14:1)  (cytosol)
   Genes: WP_027996981.1

29. Phosphatidate phosphatase (n-C14:1) (PAPA141)
   H2O + 1,2-ditetradec-7-enoyl-sn-glycerol 3-phosphate -> 1,2-Diacyl-sn-glycerol (ditetradec-7-enoyl, n-C14:1) + Phosphate  (cytosol)

30. Diacylglycerol kinase (n-C14:1) (DAGK141)
   1,2-Diacyl-sn-glycerol (ditetradec-7-enoyl, n-C14:1) + ATP -> ADP + H+ + 1,2-ditetradec-7-enoyl-sn-glycerol 3-phosphate  (cytosol)
   Genes: WP_027994931.1

31. Acyl-(acyl carrier protein):phosphate acyltransferase (C16:0) (ACPPAT160)
   H+ + Palmitoyl-ACP (n-C16:0ACP) + Phosphate -> Acyl carrier protein + Hexadecanoyl-phosphate (n-C16:0)  (cytosol)
   Genes: WP_027995235.1 or (WP_027995235.1 and WP_027995239.1)

32. Acyl-phosphate:glycerol-3-phosphate acyltransferase (C16:0) (APG3PAT160)
   Glycerol 3-phosphate + Hexadecanoyl-phosphate (n-C16:0) -> 1-hexadecanoyl-sn-glycerol 3-phosphate + H+ + Phosphate  (cytosol)
   Genes: WP_051603170.1

33. 1-hexadecanoyl-sn-glycerol 3-phosphate O-acyltransferase (n-C16:0) (AGPAT160), EC 2.3.1.51
   1-hexadecanoyl-sn-glycerol 3-phosphate + Palmitoyl-ACP (n-C16:0ACP) -> Acyl carrier protein + 1,2-dihexadecanoyl-sn-glycerol 3-phosphate  (cytosol)
   Genes: WP_027996161.1

34. CDP-diacylglycerol synthetase (n-C16:0) (DASYN160), EC 2.7.7.41
   CTP + H+ + 1,2-dihexadecanoyl-sn-glycerol 3-phosphate -> CDP-1,2-dihexadecanoylglycerol + Diphosphate  (cytosol)
   Genes: WP_027996098.1

35. CDPPT160
   CDP-1,2-dihexadecanoylglycerol + Myo-Inositol -> CMP + H+ + Phosphatidyl 1D myo inositol  (cytosol)

36. Phosphatidylglycerol synthase (n-C16:0) (PGSA160), EC 2.7.8.5
   CDP-1,2-dihexadecanoylglycerol + Glycerol 3-phosphate -> CMP + H+ + Phosphatidylglycerophosphate (dihexadecanoyl, n-C16:0)  (cytosol)
   Genes: WP_027994897.1

37. Phosphatidylglycerol phosphate phosphatase (n-C16:0) (PGPP160), EC 3.1.3.27
   H2O + Phosphatidylglycerophosphate (dihexadecanoyl, n-C16:0) -> Phosphatidylglycerol (dihexadecanoyl, n-C16:0) + Phosphate  (cytosol)
   Genes: WP_051602977.1

38. Phosphatidylserine syntase (n-C16:0) (PSSA160), EC 2.7.8.8
   CDP-1,2-dihexadecanoylglycerol + L-Serine -> CMP + H+ + Phosphatidylserine (dihexadecanoyl, n-C16:0)  (cytosol)
   Genes: WP_027994939.1

39. Phosphatidylserine decarboxylase (n-C16:0) (PSD160), EC 4.1.1.65
   H+ + Phosphatidylserine (dihexadecanoyl, n-C16:0) -> CO2 + Phosphatidylethanolamine (dihexadecanoyl, n-C16:0)  (cytosol)
   Genes: WP_027996981.1

40. Acyl-(acyl carrier protein):phosphate acyltransferase (C16:1) (ACPPAT161)
   H+ + Cis-hexadec-9-enoyl-[acyl-carrier protein] (n-C16:1) + Phosphate -> Acyl carrier protein + Hexadecanoyl-phosphate (n-C16:1)  (cytosol)
   Genes: WP_027995235.1 or (WP_027995235.1 and WP_027995239.1)

41. Acyl-phosphate:glycerol-3-phosphate acyltransferase (C16:1) (APG3PAT161)
   Glycerol 3-phosphate + Hexadecanoyl-phosphate (n-C16:1) -> 1-hexadec-9-enoyl-sn-glycerol 3-phosphate + H+ + Phosphate  (cytosol)
   Genes: WP_051603170.1

42. 1-hexadec-7-enoyl-sn-glycerol 3-phosphate O-acyltransferase (n-C16:1) (AGPAT161), EC 2.3.1.51
   1-hexadec-9-enoyl-sn-glycerol 3-phosphate + Cis-hexadec-9-enoyl-[acyl-carrier protein] (n-C16:1) -> Acyl carrier protein + 1,2-dihexadec-9-enoyl-sn-glycerol 3-phosphate  (cytosol)
   Genes: WP_027996161.1

43. CDP-diacylglycerol synthetase (n-C16:1) (DASYN161), EC 2.7.7.41
   CTP + H+ + 1,2-dihexadec-9-enoyl-sn-glycerol 3-phosphate -> CDP-1,2-dihexadec-9-enoylglycerol + Diphosphate  (cytosol)
   Genes: WP_027996098.1

44. Phosphatidylglycerol synthase (n-C16:1) (PGSA161), EC 2.7.8.5
   CDP-1,2-dihexadec-9-enoylglycerol + Glycerol 3-phosphate -> CMP + H+ + Phosphatidylglycerophosphate (dihexadec-9-enoyl, n-C16:1)  (cytosol)
   Genes: WP_027994897.1

45. Phosphatidylglycerol phosphate phosphatase (n-C16:1) (PGPP161), EC 3.1.3.27
   H2O + Phosphatidylglycerophosphate (dihexadec-9-enoyl, n-C16:1) -> Phosphatidylglycerol (dihexadec-9-enoyl, n-C16:1) + Phosphate  (cytosol)
   Genes: WP_051602977.1

46. Phosphatidylserine syntase (n-C16:1) (PSSA161), EC 2.7.8.8
   CDP-1,2-dihexadec-9-enoylglycerol + L-Serine -> CMP + H+ + Phosphatidylserine (dihexadec-9-enoyl, n-C16:1)  (cytosol)
   Genes: WP_027994939.1

47. Phosphatidylserine decarboxylase (n-C16:1) (PSD161), EC 4.1.1.65
   H+ + Phosphatidylserine (dihexadec-9-enoyl, n-C16:1) -> CO2 + Phosphatidylethanolamine (dihexadec-9enoyl, n-C16:1)  (cytosol)
   Genes: WP_027996981.1

48. Acyl-(acyl carrier protein):phosphate acyltransferase (C18:0) (ACPPAT180)
   H+ + Octadecanoyl-ACP (n-C18:0ACP) + Phosphate -> Acyl carrier protein + Octadecanoyl-phosphate (n-C18:0)  (cytosol)
   Genes: WP_027995235.1 or (WP_027995235.1 and WP_027995239.1)

49. Acyl-phosphate:glycerol-3-phosphate acyltransferase (C18:0) (APG3PAT180)
   Glycerol 3-phosphate + Octadecanoyl-phosphate (n-C18:0) -> 1-octadecanoyl-sn-glycerol 3-phosphate + H+ + Phosphate  (cytosol)
   Genes: WP_051603170.1

50. 1-octadecanoyl-sn-glycerol 3-phosphate O-acyltransferase (n-C18:0) (AGPAT180), EC 2.3.1.51
   1-octadecanoyl-sn-glycerol 3-phosphate + Octadecanoyl-ACP (n-C18:0ACP) -> Acyl carrier protein + 1,2-dioctadecanoyl-sn-glycerol 3-phosphate  (cytosol)
   Genes: WP_027996161.1

51. CDP-diacylglycerol synthetase (n-C18:0) (DASYN180), EC 2.7.7.41
   CTP + H+ + 1,2-dioctadecanoyl-sn-glycerol 3-phosphate -> CDP-1,2-dioctadecanoylglycerol + Diphosphate  (cytosol)
   Genes: WP_027996098.1

52. Phosphatidylglycerol synthase (n-C18:0) (PGSA180), EC 2.7.8.5
   CDP-1,2-dioctadecanoylglycerol + Glycerol 3-phosphate -> CMP + H+ + Phosphatidylglycerophosphate (dioctadecanoyl, n-C18:0)  (cytosol)
   Genes: WP_027994897.1

53. Phosphatidylglycerol phosphate phosphatase (n-C18:0) (PGPP180), EC 3.1.3.27
   H2O + Phosphatidylglycerophosphate (dioctadecanoyl, n-C18:0) -> Phosphatidylglycerol (dioctadecanoyl, n-C18:0) + Phosphate  (cytosol)
   Genes: WP_051602977.1

54. Phosphatidylserine syntase (n-C18:0) (PSSA180), EC 2.7.8.8
   CDP-1,2-dioctadecanoylglycerol + L-Serine -> CMP + H+ + Phosphatidylserine (dioctadecanoyl, n-C18:0)  (cytosol)
   Genes: WP_027994939.1

55. Phosphatidylserine decarboxylase (n-C18:0) (PSD180), EC 4.1.1.65
   H+ + Phosphatidylserine (dioctadecanoyl, n-C18:0) -> CO2 + Phosphatidylethanolamine (dioctadecanoyl, n-C18:0)  (cytosol)
   Genes: WP_027996981.1

56. Phosphatidate phosphatase (n-C18:0) (PAPA180)
   H2O + 1,2-dioctadecanoyl-sn-glycerol 3-phosphate -> 1,2-Diacyl-sn-glycerol (dioctadecanoyl, n-C18:0) + Phosphate  (cytosol)

57. Diacylglycerol kinase (n-C18:0) (DAGK180)
   1,2-Diacyl-sn-glycerol (dioctadecanoyl, n-C18:0) + ATP -> ADP + H+ + 1,2-dioctadecanoyl-sn-glycerol 3-phosphate  (cytosol)
   Genes: WP_027994931.1

58. Acyl-(acyl carrier protein):phosphate acyltransferase (C18:1) (ACPPAT181)
   H+ + Cis-octadec-11-enoyl-[acyl-carrier protein] (n-C18:1) + Phosphate -> Acyl carrier protein + Octadecanoyl-phosphate (n-C18:1)  (cytosol)
   Genes: WP_027995235.1 or (WP_027995235.1 and WP_027995239.1)

59. Acyl-phosphate:glycerol-3-phosphate acyltransferase (C18:1) (APG3PAT181)
   Glycerol 3-phosphate + Octadecanoyl-phosphate (n-C18:1) -> 1-octadec-11-enoyl-sn-glycerol 3-phosphate + H+ + Phosphate  (cytosol)
   Genes: WP_051603170.1

60. 1-octadec-7-enoyl-sn-glycerol 3-phosphate O-acyltransferase (n-C18:1) (AGPAT181), EC 2.3.1.51
   1-octadec-11-enoyl-sn-glycerol 3-phosphate + Cis-octadec-11-enoyl-[acyl-carrier protein] (n-C18:1) -> Acyl carrier protein + 1,2-dioctadec-11-enoyl-sn-glycerol 3-phosphate  (cytosol)
   Genes: WP_027996161.1

61. CDP-diacylglycerol synthetase (n-C18:1) (DASYN181), EC 2.7.7.41
   CTP + H+ + 1,2-dioctadec-11-enoyl-sn-glycerol 3-phosphate -> CDP-1,2-dioctadec-11-enoylglycerol + Diphosphate  (cytosol)
   Genes: WP_027996098.1

62. Phosphatidylglycerol synthase (n-C18:1) (PGSA181), EC 2.7.8.5
   CDP-1,2-dioctadec-11-enoylglycerol + Glycerol 3-phosphate -> CMP + H+ + Phosphatidylglycerophosphate (dioctadec-11-enoyl, n-C18:1)  (cytosol)
   Genes: WP_027994897.1

63. Phosphatidylglycerol phosphate phosphatase (n-C18:1) (PGPP181), EC 3.1.3.27
   H2O + Phosphatidylglycerophosphate (dioctadec-11-enoyl, n-C18:1) -> Phosphatidylglycerol (dioctadec-11-enoyl, n-C18:1) + Phosphate  (cytosol)
   Genes: WP_051602977.1

64. Phosphatidylserine syntase (n-C18:1) (PSSA181), EC 2.7.8.8
   CDP-1,2-dioctadec-11-enoylglycerol + L-Serine -> CMP + H+ + Phosphatidylserine (dioctadec-11-enoyl, n-C18:1)  (cytosol)
   Genes: WP_027994939.1

65. Phosphatidylserine decarboxylase (n-C18:1) (PSD181), EC 4.1.1.65
   H+ + Phosphatidylserine (dioctadec-11-enoyl, n-C18:1) -> CO2 + Phosphatidylethanolamine (dioctadec-11-enoyl, n-C18:1)  (cytosol)
   Genes: WP_027996981.1

66. Phosphatidate phosphatase (n-C18:1) (PAPA181)
   H2O + 1,2-dioctadec-11-enoyl-sn-glycerol 3-phosphate -> 1,2-Diacyl-sn-glycerol (dioctadec-11-enoyl, n-C18:1) + Phosphate  (cytosol)

67. Diacylglycerol kinase (n-C18:1) (DAGK181)
   1,2-Diacyl-sn-glycerol (dioctadec-11-enoyl, n-C18:1) + ATP -> ADP + H+ + 1,2-dioctadec-11-enoyl-sn-glycerol 3-phosphate  (cytosol)
   Genes: WP_027994931.1

68. Diacylglycerol kinase (n-C16:0) (DAGK160), EC 2.7.1.107
   1,2-Diacyl-sn-glycerol (dihexadecanoyl, n-C16:0) + ATP -> ADP + H+ + 1,2-dihexadecanoyl-sn-glycerol 3-phosphate  (cytosol)
   Genes: WP_027994931.1

69. Diacylglycerol kinase (n-C16:1) (DAGK161)
   1,2-Diacyl-sn-glycerol (dihexadec-9-enoyl, n-C16:1) + ATP -> ADP + H+ + 1,2-dihexadec-9-enoyl-sn-glycerol 3-phosphate  (cytosol)
   Genes: WP_027994931.1

70. Glycerophosphodiester phosphodiesterase (Glycerophosphoethanolamine) (GPDDA2), EC 3.1.4.46
   Sn-Glycero-3-phosphoethanolamine + H2O -> Ethanolamine + Glycerol 3-phosphate + H+  (cytosol)
   Genes: WP_027995348.1

71. Glycerol-3-phosphate dehydrogenase (NAD) (G3PD1), EC 1.1.1.94
   Glycerol 3-phosphate + NAD+ <-> Dihydroxyacetone phosphate + H+ + NADH  (cytosol)
   Genes: WP_027995598.1

72. Glycerol-3-phosphate dehydrogenase (NADP) (G3PD2_1), EC 1.1.1.94
   Dihydroxyacetone phosphate + H+ + NADPH -> Glycerol 3-phosphate + NADP+  (cytosol)
   Genes: WP_027995598.1

73. Glycerophosphodiester phosphodiesterase (Glycerophosphoglycerol) (GPDDA4), EC 3.1.4.46
   Glycerophosphoglycerol + H2O -> Glycerol + Glycerol 3-phosphate + H+  (cytosol)
   Genes: WP_027995348.1

74. Lysophospholipase L2 (2-acylglycerophosphotidate, n-C12:0) (LPLIPAL2A120), EC 3.1.1.5
   2-dodecanoyl-sn-glycerol 3-phosphate + H2O -> Dodecanoate (n-C12:0) + Glycerol 3-phosphate + 2 H+  (cytosol)

75. 2-acyl-glycerophospho-ethanolamine acyltransferase (n-C12:0) (2AGPEAT120)
   2-Acyl-sn-glycero-3-phosphoethanolamine (n-C12:0) + ATP + Dodecanoate (n-C12:0) -> AMP + Phosphatidylethanolamine (didodecanoyl, n-C12:0) + Diphosphate  (cytosol)
   Genes: WP_027996656.1

76. 2-acyl-glycerophospho-glycerol acyltransferase (n-C12:0) (2AGPGAT120)
   2-Acyl-sn-glycero-3-phosphoglycerol (n-C12:0) + ATP + Dodecanoate (n-C12:0) -> AMP + Phosphatidylglycerol (didodecanoyl, n-C12:0) + Diphosphate  (cytosol)
   Genes: WP_027996656.1

77. Lysophospholipase L2 (2-acylglycerophosphotidate, n-C14:0) (LPLIPAL2A140), EC 3.1.1.5
   2-tetradecanoyl-sn-glycerol 3-phosphate + H2O -> Glycerol 3-phosphate + 2 H+ + Tetradecanoate (n-C14:0)  (cytosol)

78. 2-acyl-glycerophospho-ethanolamine acyltransferase (n-C14:0) (2AGPEAT140)
   2-Acyl-sn-glycero-3-phosphoethanolamine (n-C14:0) + ATP + Tetradecanoate (n-C14:0) -> AMP + Phosphatidylethanolamine (ditetradecanoyl, n-C14:0) + Diphosphate  (cytosol)
   Genes: WP_027996656.1

79. 2-acyl-glycerophospho-glycerol acyltransferase (n-C14:0) (2AGPGAT140)
   2-Acyl-sn-glycero-3-phosphoglycerol (n-C14:0) + ATP + Tetradecanoate (n-C14:0) -> AMP + Phosphatidylglycerol (ditetradecanoyl, n-C14:0) + Diphosphate  (cytosol)
   Genes: WP_027996656.1

80. Lysophospholipase L2 (2-acylglycerophosphotidate, n-C14:1) (LPLIPAL2A141), EC 3.1.1.5
   2-tetradec-7-enoyl-sn-glycerol 3-phosphate + H2O -> Glycerol 3-phosphate + 2 H+ + Tetradecenoate (n-C14:1)  (cytosol)

81. 2-acyl-glycerophospho-ethanolamine acyltransferase (n-C14:1) (2AGPEAT141)
   2-Acyl-sn-glycero-3-phosphoethanolamine (n-C14:1) + ATP + Tetradecenoate (n-C14:1) -> AMP + Phosphatidylethanolamine (ditetradec-7-enoyl, n-C14:1) + Diphosphate  (cytosol)
   Genes: WP_027996656.1

82. 2-acyl-glycerophospho-glycerol acyltransferase (n-C14:1) (2AGPGAT141)
   2-Acyl-sn-glycero-3-phosphoglycerol (n-C14:1) + ATP + Tetradecenoate (n-C14:1) -> AMP + Phosphatidylglycerol (ditetradec-7-enoyl, n-C14:1) + Diphosphate  (cytosol)
   Genes: WP_027996656.1

83. Lysophospholipase L2 (2-acylglycerophosphotidate, n-C16:0) (LPLIPAL2A160), EC 3.1.1.5
   2-hexadecanoyl-sn-glycerol 3-phosphate + H2O -> Glycerol 3-phosphate + 2 H+ + Hexadecanoate (n-C16:0)  (cytosol)

84. 2-acyl-glycerophospho-ethanolamine acyltransferase (n-C16:0) (2AGPEAT160), EC 2.3.1.40
   2-Acyl-sn-glycero-3-phosphoethanolamine (n-C16:0) + ATP + Hexadecanoate (n-C16:0) -> AMP + Phosphatidylethanolamine (dihexadecanoyl, n-C16:0) + Diphosphate  (cytosol)
   Genes: WP_027996656.1

85. 2-acyl-glycerophospho-glycerol acyltransferase (n-C16:0) (2AGPGAT160)
   2-Acyl-sn-glycero-3-phosphoglycerol (n-C16:0) + ATP + Hexadecanoate (n-C16:0) -> AMP + Phosphatidylglycerol (dihexadecanoyl, n-C16:0) + Diphosphate  (cytosol)
   Genes: WP_027996656.1

86. Lysophospholipase L2 (2-acylglycerophosphotidate, n-C16:1) (LPLIPAL2A161)
   2-hexadec-9-enoyl-sn-glycerol 3-phosphate + H2O -> Glycerol 3-phosphate + 2 H+ + Hexadecenoate (n-C16:1)  (cytosol)

87. 2-acyl-glycerophospho-ethanolamine acyltransferase (n-C16:1) (2AGPEAT161)
   2-Acyl-sn-glycero-3-phosphoethanolamine (n-C16:1) + ATP + Hexadecenoate (n-C16:1) -> AMP + Phosphatidylethanolamine (dihexadec-9enoyl, n-C16:1) + Diphosphate  (cytosol)
   Genes: WP_027996656.1

88. 2-acyl-glycerophospho-glycerol acyltransferase (n-C16:1) (2AGPGAT161)
   2-Acyl-sn-glycero-3-phosphoglycerol (n-C16:1) + ATP + Hexadecenoate (n-C16:1) -> AMP + Phosphatidylglycerol (dihexadec-9-enoyl, n-C16:1) + Diphosphate  (cytosol)
   Genes: WP_027996656.1

89. Lysophospholipase L2 (2-acylglycerophosphotidate, n-C18:0) (LPLIPAL2A180), EC 3.1.1.5
   2-octadecanoyl-sn-glycerol 3-phosphate + H2O -> Glycerol 3-phosphate + 2 H+ + Octadecanoate (n-C18:0)  (cytosol)

90. 2-acyl-glycerophospho-ethanolamine acyltransferase (n-C18:0) (2AGPEAT180), EC 2.3.1.40
   2-Acyl-sn-glycero-3-phosphoethanolamine (n-C18:0) + ATP + Octadecanoate (n-C18:0) -> AMP + Phosphatidylethanolamine (dioctadecanoyl, n-C18:0) + Diphosphate  (cytosol)
   Genes: WP_027996656.1

91. 2-acyl-glycerophospho-glycerol acyltransferase (n-C18:0) (2AGPGAT180)
   2-Acyl-sn-glycero-3-phosphoglycerol (n-C18:0) + ATP + Octadecanoate (n-C18:0) -> AMP + Phosphatidylglycerol (dioctadecanoyl, n-C18:0) + Diphosphate  (cytosol)
   Genes: WP_027996656.1

92. Lysophospholipase L2 (2-acylglycerophosphotidate, n-C18:1) (LPLIPAL2A181)
   2-octadec-11-enoyl-sn-glycerol 3-phosphate + H2O -> Glycerol 3-phosphate + 2 H+ + Octadecenoate (n-C18:1)  (cytosol)

93. 2-acyl-glycerophospho-ethanolamine acyltransferase (n-C18:1) (2AGPEAT181)
   2-Acyl-sn-glycero-3-phosphoethanolamine (n-C18:1) + ATP + Octadecenoate (n-C18:1) -> AMP + Phosphatidylethanolamine (dioctadec-11-enoyl, n-C18:1) + Diphosphate  (cytosol)
   Genes: WP_027996656.1

94. 2-acyl-glycerophospho-glycerol acyltransferase (n-C18:1) (2AGPGAT181)
   2-Acyl-sn-glycero-3-phosphoglycerol (n-C18:1) + ATP + Octadecenoate (n-C18:1) -> AMP + Phosphatidylglycerol (dioctadec-11-enoyl, n-C18:1) + Diphosphate  (cytosol)
   Genes: WP_027996656.1